Phosphatidylglycerol biosynthesis in Geospiza fortis

Class: Phospholipid metabolism. Proteins placed by automatic annotation (unreviewed entries).

Sub-pathway: phosphatidylglycerol from CDP-diacylglycerol
Step 1 of 2: CDP-diacylglycerol--glycerol-3-phosphate 1-phosphatidyltransferase (EC 2.7.8.5). Genes: PGS1 (A0A8N5F0Q2)
  a CDP-1,2-diacyl-sn-glycerol + sn-glycerol 3-phosphate = a 1,2-diacyl-sn-glycero-3-phospho-(1'-sn-glycero-3'-phosphate) + CMP + H(+) [RHEA:12593]
